Biotin metabolism in Parabacteroides merdae ERR2230111
Subsystem of AGORA2 Parabacteroides merdae ERR2230111, a genome-scale metabolic model of Parabacteroides merdae ERR2230111, version 2.01. It holds 5 reactions and 7 genes.
Reactions are grouped by the subsystem they have in other AGORA2 strains.

1. 8-amino-7-oxononanoate synthase, EC 2.3.1.47
   L-alanine + H+ + Pimeloyl-CoA ⇌ 8-Amino-7-oxononanoate + CO2 + CoA  (cytoplasm)
   Genes: ERR2230111.contigs.RAST.CDS.2237 or ERR2230111.contigs.RAST.CDS.1575
   MetaNetX MNXR733

2. adenosylmethionine-8-amino-7-oxononanoate transaminase, EC 2.6.1.62
   8-Amino-7-oxononanoate + S-Adenosyl-L-methionine ⇌ S-Adenosyl-4-methylthio-2-oxobutanoate + 7,8-Diaminononanoate  (cytoplasm)
   Genes: ERR2230111.contigs.RAST.CDS.1576
   MetaNetX MNXR700

3. dethiobiotin synthase, EC 6.3.3.3
   ATP + CO2 + 7,8-Diaminononanoate → ADP + Dethiobiotin + 3 H+ + phosphate  (cytoplasm)
   Genes: ERR2230111.contigs.RAST.CDS.1572
   MetaNetX MNXR1455

4. Biotin synthase, EC 2.8.1.6
   S-Adenosyl-L-methionine + Dethiobiotin + Sulfur → Biotin + 5-Deoxyadenosine + H+ + L-methionine  (cytoplasm)
   Genes: ERR2230111.contigs.RAST.CDS.1577
   MetaNetX MNXR81823

5. biotin-carboxyl-carrier-protein:carbon-dioxide ligase (ADP-forming)
   Holocarboxylase (biotin covalent bound to Lys residue of apoC) + ATP + Bicarbonate → ADP + Carboxybiotin-carboxyl-carrier protein + H+ + phosphate  (cytoplasm)
   Genes: ERR2230111.contigs.RAST.CDS.3355 and unknown genes and ERR2230111.contigs.RAST.CDS.3356